MapMan bin: Vesicle trafficking > post-Golgi trafficking
Species: Schrenkiella parvula
Database: MapMan bin assignment (PLAZA 5.0)
Identifier: 22.3
Parent bin: Vesicle trafficking
Child terms with annotated genes: Vesicle trafficking > post-Golgi trafficking > clathrin coated vesicle (CCV) machinery (62); Vesicle trafficking > post-Golgi trafficking > coat protein recruiting (35); Vesicle trafficking > post-Golgi trafficking > vacuolar protein sorting (18); Vesicle trafficking > post-Golgi trafficking > vesicle tethering (142); Vesicle trafficking > post-Golgi trafficking > target membrane fusion (67)

Vesicle trafficking > post-Golgi trafficking > clathrin coated vesicle (CCV) machinery (62):
Sp1g02040 Sp1g03900 Sp1g08880 Sp1g09430 Sp1g13080 Sp1g13350 Sp1g13700 Sp1g18460 Sp1g19150 Sp1g19200 Sp1g21250 Sp1g23050 Sp1g26120 Sp1g27400 Sp1g35680 Sp2g03970 Sp2g04530 Sp2g04970 Sp2g06150 Sp2g06950 Sp2g11460 Sp2g13040 Sp2g13360 Sp2g22700 Sp3g00280
Sp3g07010 Sp3g09440 Sp3g13370 Sp3g14640 Sp3g16410 Sp3g17890 Sp3g30690 Sp3g33140 Sp3g34010 Sp4g04660 Sp4g22350 Sp5g06990 Sp5g10380 Sp5g11360 Sp5g11620 Sp5g15820 Sp5g23110 Sp5g30230 Sp5g30460 Sp6g02560 Sp6g06070 Sp6g13880 Sp6g18930 Sp6g19170 Sp6g22650
Sp6g27240 Sp6g32110 Sp7g09210 Sp7g09310 Sp7g21360 Sp7g22550 Sp7g23950 Sp7g30040 Sp7g33190 Sp7g34170 SpUn0014_0100 SpUn2041_0010

Vesicle trafficking > post-Golgi trafficking > coat protein recruiting (35):
Sp7g02460 Sp3g02160 Sp6g27100 Sp1g09310 Sp1g07340 Sp4g03740 Sp5g02390 Sp1g00340 Sp7g12740 Sp6g30690 Sp7g16230 Sp5g17840 Sp5g25560 Sp3g28610 Sp2g11560 Sp7g19240 Sp1g09570 Sp7g37550 Sp5g01100 Sp6g03720 Sp2g03810 Sp6g16350 Sp2g25160 SpUn0036_0050 Sp2g04250
Sp6g24780 Sp4g29160 Sp3g20640 Sp7g33170 Sp5g08670 Sp4g17430 Sp4g19870 Sp1g12340 Sp1g20910 Sp6g29370

Vesicle trafficking > post-Golgi trafficking > vacuolar protein sorting (18):
- Sp4g17240
- Sp3g31880
- Sp3g27810
- Sp5g09490
- Sp3g33410
- Sp7g18550
- Sp2g30530
- Sp4g20890
- Sp1g30350
- Sp1g20180
- Sp5g27050
- Sp3g27900
- Sp1g26800
- Sp3g22390
- Sp3g27910
- Sp6g41140
- Sp1g32320
- Sp6g08070

Vesicle trafficking > post-Golgi trafficking > vesicle tethering (142):
- Sp1g00150
- Sp1g01090
- Sp1g03070
- Sp1g03670
- Sp1g04620
- Sp1g05160
- Sp1g06150
- Sp1g06840
- Sp1g07410
- Sp1g08240
- Sp1g11070
- Sp1g14330
- Sp1g15060
- Sp1g15790
- Sp1g16170
- Sp1g16190
- Sp1g20250
- Sp1g20340
- Sp1g23230
- Sp1g24800
- Sp1g33180
- Sp1g36180
- Sp1g37000
- Sp1g37350
- Sp1g37750
- Sp1g38810
- Sp1g40870
- Sp1g41260
- Sp2g08460
- Sp2g09950
- Sp2g10620
- Sp2g12000
- Sp2g12250
- Sp2g16700
- Sp2g18460
- Sp2g22940
- Sp2g28070
- Sp2g28370
- Sp2g30660
- Sp2g30740
- Sp3g05480
- Sp3g06330
- Sp3g06810
- Sp3g08250
- Sp3g08260
- Sp3g09620
- Sp3g09960
- Sp3g10300
- Sp3g10400
- Sp3g11920
- Sp3g13260
- Sp3g14240
- Sp3g14450
- Sp3g16020
- Sp3g16570
- Sp3g16910
- Sp3g17790
- Sp3g23690
- Sp3g32610
- Sp3g33270
- Sp3g33660
- Sp4g00120
- Sp4g00980
- Sp4g01330
- Sp4g01420
- Sp4g10720
- Sp4g11190
- Sp4g13230
- Sp4g14080
- Sp4g16300
- Sp4g19610
- Sp4g20340
- Sp4g20680
- Sp4g21600
- Sp4g22700
- Sp4g25580
- Sp4g26180
- Sp4g26700
- Sp4g29880
- Sp5g01840
- Sp5g03250
- Sp5g03580
- Sp5g06420
- Sp5g07400
- Sp5g07560
- Sp5g07580
- Sp5g08740
- Sp5g12720
- Sp5g14900
- Sp5g15550
- Sp5g26470
- Sp5g28810
- Sp5g32820
- Sp5g34830
- Sp5g35930
- Sp6g01320
- Sp6g01910
- Sp6g07900
- Sp6g14780
- Sp6g15710
- Sp6g16420
- Sp6g16720
- Sp6g18080
- Sp6g18940
- Sp6g20840
- Sp6g21520
- Sp6g27880
- Sp6g28180
- Sp6g31430
- Sp6g32450
- Sp6g33100
- Sp6g33800
- Sp6g33990
- Sp6g36900
- Sp6g37440
- Sp6g39220
- Sp6g39230
- Sp6g40390
- Sp6g40900
- Sp7g00190
- Sp7g11510
- Sp7g15600
- Sp7g16630
- Sp7g17030
- Sp7g17500
- Sp7g18100
- Sp7g18190
- Sp7g22480
- Sp7g25070
- Sp7g25480
- Sp7g26530
- Sp7g27440
- Sp7g27760
- Sp7g29950
- Sp7g33640
- Sp7g34290
- Sp7g35880
- Sp7g36000
- Sp7g36070
- Sp7g37220
- SpUn0018_0070
- SpUn0142_0010

Vesicle trafficking > post-Golgi trafficking > target membrane fusion (67):
Sp1g03580, Sp1g03590, Sp1g07220, Sp1g09910, Sp1g10510, Sp1g12070, Sp1g14180, Sp1g14450, Sp1g22140, Sp1g23340, Sp1g24750, Sp1g25000, Sp1g27970, Sp1g28920, Sp1g30090, Sp1g35200, Sp1g38390, Sp2g03190, Sp2g11660, Sp2g17740, Sp2g21070, Sp2g24440, Sp3g02780, Sp3g04590, Sp3g08090,
Sp3g10050, Sp3g15610, Sp3g22120, Sp3g22160, Sp3g31680, Sp4g15000, Sp4g15440, Sp4g17410, Sp4g19200, Sp4g22750, Sp4g27250, Sp5g01950, Sp5g04550, Sp5g06310, Sp5g08090, Sp5g09890, Sp5g16030, Sp5g24520, Sp5g32320, Sp5g34650, Sp6g02080, Sp6g03360, Sp6g04050, Sp6g07230, Sp6g15150,
Sp6g19730, Sp6g22880, Sp6g27300, Sp6g32360, Sp6g34870, Sp6g35070, Sp6g37140, Sp6g37290, Sp7g02450, Sp7g12540, Sp7g14140, Sp7g16380, Sp7g19890, Sp7g29940, Sp7g33340, SpUn0031_0070, SpUn0051_0030
